XMP biosynthesis via de novo pathway in Priestia megaterium NBRC 15308 = ATCC 14581

Class: Purine metabolism. Proteins placed by automatic annotation (unreviewed entries).

Sub-pathway: XMP from IMP
Step 1 of 1: IMP dehydrogenase (EC 1.1.1.205). Genes: guaB (BG04_2289, A0A0B6AHX8)
  IMP + NAD(+) + H2O = XMP + NADH + H(+) [RHEA:11708]
